# Chloroalkane and chloroalkene degradation - Psychroserpens sp. NJDZ02
KEGG pathway psyn00625
Organism: Psychroserpens sp. NJDZ02 (Prokaryotes > Bacteria > Bacteroidota > Psychroserpens)
Genes are placed on KEGG's reference pathway by orthology. The organism may not use every step.
Class: Metabolism > Xenobiotics biodegradation and metabolism

Reactions
1,2-Dichloroethane => 2-Chloroethanol. 1,2-Dichloroethane + H2O <=> 2-Chloroethanol + Hydrochloric acid (R05284, EC 3.8.1.5). Catalysed by haloalkane dehalogenase: E9099_16420.
Chloroacetaldehyde => Chloroacetic acid. Chloroacetaldehyde + NAD+ + H2O <=> Chloroacetic acid + NADH + H+ (R05286, EC 1.2.1.3). Catalysed by aldehyde dehydrogenase (NAD+): E9099_18070, E9099_16440.
Chloroacetic acid => Glycolate. Chloroacetic acid + H2O <=> Glycolate + Hydrochloric acid (R05287, EC 3.8.1.2). Catalysed by 2-haloacid dehalogenase: E9099_14490, E9099_03680.
trans-1,3-Dichloropropene => trans-3-Chloro-2-propene-1-ol. trans-1,3-Dichloropropene + H2O <=> trans-3-Chloro-2-propene-1-ol + Hydrochloric acid (R05367, EC 3.8.1.5). Catalysed by haloalkane dehalogenase: E9099_16420.
trans-3-Chloroallyl aldehyde => trans-3-Chloroacrylic acid. trans-3-Chloroallyl aldehyde + H2O <=> trans-3-Chloroacrylic acid + 2 H+ (R05237, EC 1.2.1.3). Catalysed by aldehyde dehydrogenase (NAD+): E9099_18070, E9099_16440.
cis-1,3-Dichloropropene => cis-3-Chloro-2-propene-1-ol. cis-1,3-Dichloropropene + H2O <=> cis-3-Chloro-2-propene-1-ol + Hydrochloric acid (R05368, EC 3.8.1.5). Catalysed by haloalkane dehalogenase: E9099_16420.
cis-3-Chloroallyl aldehyde => cis-3-Chloroacrylic acid. cis-3-Chloroallyl aldehyde + H2O <=> cis-3-Chloroacrylic acid + 2 H+ (R05238, EC 1.2.1.3). Catalysed by aldehyde dehydrogenase (NAD+): E9099_18070, E9099_16440.
